Endocytosis - Manihot esculenta (cassava)
KEGG pathway mesc04144
Organism: Manihot esculenta (cassava) (Eukaryotes > Plants > Eudicots > Spurge family)
Genes are placed on KEGG's reference pathway by orthology. The organism may not use every step.
Class: Cellular Processes > Transport and catabolism

Interactions and regulation (reference wiring, genes placed by orthology):
- Key: -> activation, -| inhibition, => induced expression, =| repressed expression, --- binding, -+- dissociation, ..> indirect effect, -/- lost interaction, ... state change.
- 110625334 [CHMP5] --- 110626144 [VPS4]/110613580 [VPS4]
- 110626144 [VPS4]/110613580 [VPS4] --- 110611821 [VTA1]
- 110615567 [CHMP7] --- 110611011 [CHMP4A_B]/110602810 [CHMP4A_B]
- 110611011 [CHMP4A_B]/110602810 [CHMP4A_B] --- 110617413 [PDCD6IP]/110631210 [PDCD6IP]
- 110625434 [CHMP1]/110613863 [CHMP1] --- the complex of 110626144 [VPS4]/110613580 [VPS4] + 110611821 [VTA1]; 110603123 [CHMP2A] group (110603123 [CHMP2A], 110612821 [CHMP2A], 110603609 [CHMP2A], 110610519 [CHMP2A], 110629055 [CHMP2B], 110627435 [CHMP2B])

Genes:
- 110620345: phosphatidylinositol 4-phosphate 5-kinase 9 [K00889; EC 2.7.1.68]
- 110621432: phosphatidylinositol 4-phosphate 5-kinase 4 isoform X2 [K00889; EC 2.7.1.68]
- 110623607: phosphatidylinositol 4-phosphate 5-kinase 4 [K00889; EC 2.7.1.68]
- 110609325: phosphatidylinositol 4-phosphate 5-kinase 1 [K00889; EC 2.7.1.68]
- 110627345: phosphatidylinositol 4-phosphate 5-kinase 1 [K00889; EC 2.7.1.68]
- 110616211: putative phosphatidylinositol 4-phosphate 5-kinase 11 isoform X1 [K00889; EC 2.7.1.68]
- 110624819: phosphatidylinositol 4-phosphate 5-kinase 8 isoform X1 [K00889; EC 2.7.1.68]
- 110608196: phosphatidylinositol 4-phosphate 5-kinase 1 [K00889; EC 2.7.1.68]
- 110626076: phosphatidylinositol 4-phosphate 5-kinase 6 isoform X1 [K00889; EC 2.7.1.68]
- 110618456: phosphatidylinositol 4-phosphate 5-kinase 8 isoform X1 [K00889; EC 2.7.1.68]
- 110613329: phosphatidylinositol 4-phosphate 5-kinase 6 [K00889; EC 2.7.1.68]
- 110601960: phospholipase D zeta 1 isoform X1 [K01115; EC 3.1.4.4]
- 110610739: phospholipase D zeta 1 isoform X1 [K01115; EC 3.1.4.4]
- 110613749: phospholipase D alpha 1 [K01115; EC 3.1.4.4]
- 110624526: phospholipase D delta isoform X1 [K01115; EC 3.1.4.4]
- 110603347: phospholipase D alpha 1 isoform X1 [K01115; EC 3.1.4.4]
- 110616089: phospholipase D beta 2 [K01115; EC 3.1.4.4]
- 110620843: phospholipase D zeta 1 isoform X1 [K01115; EC 3.1.4.4]
- 110615643: phospholipase D delta isoform X1 [K01115; EC 3.1.4.4]
- 110628200: phospholipase D beta 1 [K01115; EC 3.1.4.4]
- 110626426: phospholipase D alpha 4 [K01115; EC 3.1.4.4]
- 110616178: phospholipase D delta [K01115; EC 3.1.4.4]
- 110627183: phospholipase D alpha 1 [K01115; EC 3.1.4.4]
- 110608958: phospholipase D delta isoform X1 [K01115; EC 3.1.4.4]
- 110606403: phospholipase D delta-like isoform X1 [K01115; EC 3.1.4.4]
- 110619337: dynamin-2A [K01528; EC 3.6.5.5]
- 110606136: dynamin-2A [K01528; EC 3.6.5.5]
- 110625018: dynamin-2A [K01528; EC 3.6.5.5]
- 110609017: dynamin-2A [K01528; EC 3.6.5.5]
- 110619409: clathrin heavy chain 1 [K04646]
- 110624905: clathrin heavy chain 1 [K04646]
- 110612816: AP-2 complex subunit alpha-1 isoform X1 [K11824]
- 110626303: AP-2 complex subunit alpha-1 [K11824]
- 110601851: AP-2 complex subunit mu [K11826]
- 110606020: AP-2 complex subunit sigma [K11827]
- 110614432: AP-2 complex subunit sigma [K11827]
- 110626537: epsin-3 [K12471]
- 110612925: clathrin interactor EPSIN 2 isoform X2 [K12471]
- 110624594: ENTH domain-containing protein C794.11c [K12471]
- 110625767: clathrin interactor EPSIN 3 [K12471]
- 110610517: clathrin interactor EPSIN 1 isoform X2 [K12471]
- 110601531: ENTH domain-containing protein C794.11c [K12471]
- 110606995: epidermal growth factor receptor substrate 15 isoform X1 [K12472]
- 110615553: epidermal growth factor receptor substrate 15-like 1 isoform X1 [K12472]
- 110609390: epidermal growth factor receptor substrate 15 [K12472]
- 110601996: protein EARLY-RESPONSIVE TO DEHYDRATION 7, chloroplastic [K19366]
- 110609672: protein EARLY-RESPONSIVE TO DEHYDRATION 7, chloroplastic isoform X1 [K19366]
- 110613966: protein EARLY-RESPONSIVE TO DEHYDRATION 7, chloroplastic isoform X1 [K19366]
- 110612995: actin-related protein 2 [K17260]
- 110630229: actin-related protein 3 isoform X1 [K18584]
- 110628229: actin-related protein 3 isoform X1 [K18584]
- 110609568: actin-related protein 2/3 complex subunit 1A isoform X1 [K05757]
- 110600625: actin-related protein 2/3 complex subunit 1A [K05757]
- 110601057: actin-related protein 2/3 complex subunit 2B [K05758]
- 110603822: actin-related protein 2/3 complex subunit 2A isoform X1 [K05758]
- 110612214: actin-related protein 2/3 complex subunit 2B isoform X1 [K05758]
- 110600031: actin-related protein 2/3 complex subunit 3 [K05756]
- 110610606: actin-related protein 2/3 complex subunit 4 [K05755]
- 110614970: actin-related protein 2/3 complex subunit 5A isoform X1 [K05754]
- 110619362: actin-related protein 2/3 complex subunit 5A [K05754]
- 110624669: heat shock cognate 70 kDa protein 2 [K03283]
- 110624683: heat shock cognate 70 kDa protein 2 [K03283]
- 110619367: stromal 70 kDa heat shock-related protein, chloroplastic [K03283]
- 110624431: heat shock 70 kDa protein 6, chloroplastic [K03283]
- 110626592: heat shock 70 kDa protein 5 [K03283]
- 110619453: heat shock cognate 70 kDa protein 2 [K03283]
- 110619469: heat shock cognate 70 kDa protein 2 [K03283]
- 110625873: heat shock cognate 70 kDa protein [K03283]
- 110631153: heat shock 70 kDa protein [K03283]
- 110609185: heat shock cognate 70 kDa protein 2 [K03283]
- 110621971: F-actin-capping protein subunit alpha [K10364]
- 110609564: probable F-actin-capping protein subunit beta [K10365]
- 110606192: probable F-actin-capping protein subunit beta [K10365]
- 110630944: vacuolar protein sorting-associated protein 29 [K18467]
- 110616252: vacuolar protein sorting-associated protein 29 [K18467]
- 110626024: vacuolar protein sorting-associated protein 26A [K18466]
- 110610101: vacuolar protein sorting-associated protein 26A isoform X1 [K18466]
- 110628754: vacuolar protein sorting-associated protein 35A isoform X1 [K18468]
- 110606663: vacuolar protein sorting-associated protein 35B isoform X2 [K18468]
- 110609300: vacuolar protein sorting-associated protein 35A isoform X1 [K18468]
- 110628526: AMSH-like ubiquitin thioesterase 2 isoform X1 [K11866; EC 3.4.19.12]
- 110615651: AMSH-like ubiquitin thioesterase 1 [K11866; EC 3.4.19.12]
- 110602733: AMSH-like ubiquitin thioesterase 3 isoform X1 [K11866; EC 3.4.19.12]
- 110612059: AMSH-like ubiquitin thioesterase 3 [K11866; EC 3.4.19.12]
- 110629696: ras-related protein Rab7 isoform X1 [K07897; EC 3.6.5.2]
- 110608613: ras-related protein Rab7 [K07897; EC 3.6.5.2]
- 110604424: ras-related protein Rab7 [K07897; EC 3.6.5.2]
- 110628004: ras-related protein Rab7 isoform X1 [K07897; EC 3.6.5.2]
- 110613471: ras-related protein Rab7 [K07897; EC 3.6.5.2]
- 110606736: ras-related protein Rab7 [K07897; EC 3.6.5.2]
- 110602630: ras-related protein Rab7 [K07897; EC 3.6.5.2]
- 110613968: protein ELC-like [K12183]
- 110616074: protein ELC-like [K12183]
- 110627212: protein ELC-like [K12183]
- 122723677: protein ELC-like [K12183]
- 110605384: vacuolar protein sorting-associated protein 28 homolog 2 [K12184]
- 110620105: vacuolar protein-sorting-associated protein 37 homolog 1 [K12185]
- 110607724: vacuolar protein-sorting-associated protein 37 homolog 1 [K12185]
- 110601668: vacuolar protein sorting-associated protein 22 homolog 1 isoform X1 [K12188]
- 110610256: vacuolar protein sorting-associated protein 22 homolog 1 [K12188]
- 110619420: vacuolar protein sorting-associated protein 36 [K12190]
- 110609321: vacuolar protein sorting-associated protein 25 [K12189]
- 110616586: vacuolar protein sorting-associated protein 20 homolog 1 isoform X1 [K12195]
- 110611011: vacuolar protein sorting-associated protein 32 homolog 2 isoform X1 [K12194]
- 110602810: vacuolar protein sorting-associated protein 32 homolog 2 [K12194]
- 110614000: vacuolar protein sorting-associated protein 24 homolog 1 [K12193]
- 110627124: vacuolar protein sorting-associated protein 24 homolog 1 isoform X1 [K12193]
- 122723565: vacuolar protein sorting-associated protein 24 homolog 1 [K12193]
- 110603123: vacuolar protein sorting-associated protein 2 homolog 1 [K12191]
- 110612821: vacuolar protein sorting-associated protein 2 homolog 1 [K12191]
- 110603609: vacuolar protein sorting-associated protein 2 homolog 2 isoform X1 [K12191]
- 110610519: vacuolar protein sorting-associated protein 2 homolog 1 [K12191]
- 110629055: vacuolar protein sorting-associated protein 2 homolog 3 [K12192]
- 110627435: vacuolar protein sorting-associated protein 2 homolog 3 [K12192]
- 110615567: charged multivesicular body protein 7 isoform X1 [K15053]
- 110626144: protein SUPPRESSOR OF K(+) TRANSPORT GROWTH DEFECT 1 [K12196]
- 110613580: protein SUPPRESSOR OF K(+) TRANSPORT GROWTH DEFECT 1 [K12196]
- 110611821: protein HOMOLOG OF MAMMALIAN LYST-INTERACTING PROTEIN 5 [K12199]
- 110625434: ESCRT-related protein CHMP1B [K12197]
- 110613863: ESCRT-related protein CHMP1B [K12197]
- 110625334: vacuolar protein sorting-associated protein 60.2 [K12198]
- 110617413: vacuolar-sorting protein BRO1 [K12200]
- 110631210: vacuolar-sorting protein BRO1 [K12200]
- 110609491: maspardin [K19367]
- 110622058: sorting nexin 1 [K17917]
- 110610541: ras-related protein RHN1 isoform X1 [K07888]
- 110613522: ras-related protein RHN1 isoform X1 [K07889]
- 110624280: ras-related protein RHN1 [K07889]
- 110611841: EH domain-containing protein 1 isoform X1 [K12483]
- 110602202: EH domain-containing protein 1 isoform X1 [K12483]
- 110626129: EH domain-containing protein 1 [K12483]
- 110609652: vacuolar protein sorting-associated protein 45 homolog isoform X1 [K12479]
- 110606579: vacuolar protein sorting-associated protein 45 homolog isoform X1 [K12479]
- 110626588: ras-related protein RABE1c [K07901]
- 110622574: ras-related protein RABE1c [K07901]
- 110620808: ras-related protein RABE1c isoform X1 [K07901]
- 110618514: ras-related protein RABE1a isoform X1 [K07901]
- 110623892: ras-related protein RABE1c [K07901]
- 110613408: ras-related protein RABE1c [K07901]
- 110628834: ras-related protein RABA1f [K07904]
- 110630395: ras-related protein Rab11B [K07904]
- 110628549: ras-related protein Rab11D [K07904]
- 110609819: ras-related protein Rab11C [K07904]
- 110605148: ras-related protein RABA1d [K07904]
- 110624612: ras-related protein Rab2BV [K07904]
- 110603201: ras-related protein RABA1d [K07904]
- 110607533: ras-related protein RABA5a [K07904]
- 110619164: ras-related protein Rab2BV [K07904]
- 110619215: ras-related protein RABA4c [K07904]
- 110622258: ras-related protein RABA4d [K07904]
- 110614254: ras-related protein RABA3 [K07904]
- 110626365: ras-related protein RABA5d [K07904]
- 110618521: ras-related protein RABA2a [K07904]
- 110620720: ras-related protein RABA4d [K07904]
- 110623884: ras-related protein RABA2a [K07904]
- 110615201: ras-related protein RABA3 [K07904]
- 110630432: ras-related protein Rab11D [K07904]
- 110618928: ras-related protein Rab11C [K07904]
- 110604998: ras-related protein RABA1f [K07904]
- 110603520: ras-related protein RABA1f [K07904]
- 110626561: probable ADP-ribosylation factor GTPase-activating protein AGD11 [K12486]
- 110601894: ADP-ribosylation factor GTPase-activating protein AGD5 [K12486]
- 110617084: ADP-ribosylation factor GTPase-activating protein AGD12 isoform X1 [K12486]
- 110611376: ADP-ribosylation factor GTPase-activating protein AGD5 isoform X1 [K12486]
- 110603699: ADP-ribosylation factor GTPase-activating protein AGD5 isoform X1 [K12486]
- 110600613: probable ADP-ribosylation factor GTPase-activating protein AGD13 isoform X1 [K12486]
- 110613501: probable ADP-ribosylation factor GTPase-activating protein AGD11 [K12486]
- 110622349: ADP-ribosylation factor GTPase-activating protein AGD3 isoform X1 [K12489]
- 110617326: ADP-ribosylation factor GTPase-activating protein AGD1 isoform X1 [K12489]
- 110621774: ADP-ribosylation factor GTPase-activating protein AGD3 [K12489]
- 110624107: ADP-ribosylation factor GTPase-activating protein AGD4 isoform X1 [K12489]
- 110622901: probable ADP-ribosylation factor GTPase-activating protein AGD6 [K12492]
- 110605326: probable ADP-ribosylation factor GTPase-activating protein AGD8 isoform X1 [K12493]
- 110607893: probable ADP-ribosylation factor GTPase-activating protein AGD8 [K12493]
- 110615093: brefeldin A-inhibited guanine nucleotide-exchange protein 2 [K18442]
- 110616007: brefeldin A-inhibited guanine nucleotide-exchange protein 2 [K18442]
- 110601380: brefeldin A-inhibited guanine nucleotide-exchange protein 1 isoform X1 [K18442]
- 110612327: brefeldin A-inhibited guanine nucleotide-exchange protein 1 isoform X1 [K18442]
- 110610972: ARF guanine-nucleotide exchange factor GNL2 [K18443]
- 110609669: ARF guanine-nucleotide exchange factor GNOM [K18443]
- 110625243: ARF guanine-nucleotide exchange factor GNOM [K18443]
- 110625274: ARF guanine-nucleotide exchange factor GNOM [K18443]
- 110628738: ADP-ribosylation factor 2 [K07937]
- 110622908: ADP-ribosylation factor [K07937]
- 110629353: ADP-ribosylation factor 1 [K07937]
- 110602727: ADP-ribosylation factor 1 [K07937]
- 110618366: ADP-ribosylation factor 2 [K07937]
- 110603974: ADP-ribosylation factor K-like [K07937]
- 110624127: ADP-ribosylation factor [K07937]
- 110630180: ADP-ribosylation factor 2 [K07937]
- 110614375: ADP-ribosylation factor [K07937]
- 110620925: ADP-ribosylation factor 2 isoform X1 [K07937]
- 110620926: ADP-ribosylation factor 1-like 2 isoform X1 [K07937]
- 110623396: ADP-ribosylation factor 1-like 2 isoform X1 [K07937]
